Adenosylcobalamin biosynthesis in Spirosoma terrae

Class: Cofactor biosynthesis. Proteins placed by automatic annotation (unreviewed entries).

Sub-pathway: adenosylcobalamin from cob(II)yrinate a,c-diamide
Step 2 of 7: corrinoid adenosyltransferase (EC 2.5.1.17). Genes: GK108_30840 (A0A6L9LFH7)
  2 cob(II)alamin + reduced [electron-transfer flavoprotein] + 2 ATP = 2 adenosylcob(III)alamin + 2 triphosphate + oxidized [electron-transfer flavoprotein] + 3 H(+) [RHEA:28671]
  2 cob(II)yrinate a,c diamide + reduced [electron-transfer flavoprotein] + 2 ATP = 2 adenosylcob(III)yrinate a,c-diamide + 2 triphosphate + oxidized [electron-transfer flavoprotein] + 3 H(+) [RHEA:11528]
Step 5 of 7: adenosylcobinamide-phosphate guanylyltransferase (EC 2.7.7.62); adenosylcobinamide kinase (EC 2.7.1.156). Genes: cobU (GK108_06660, A0A6L9L2E2)
  adenosylcob(III)inamide phosphate + GTP + H(+) = adenosylcob(III)inamide-GDP + diphosphate [RHEA:22712]
  adenosylcob(III)inamide + GTP = adenosylcob(III)inamide phosphate + GDP + H(+) [RHEA:15765]
  adenosylcob(III)inamide + ATP = adenosylcob(III)inamide phosphate + ADP + H(+) [RHEA:15769]
Step 7 of 7: adenosylcobinamide-GDP ribazoletransferase (EC 2.7.8.26). Genes: cobS (GK108_14565, A0A6L9L9Q0)
  alpha-ribazole 5'-phosphate + adenosylcob(III)inamide-GDP = adenosylcob(III)alamin 5'-phosphate + GMP + H(+) [RHEA:23560]
  alpha-ribazole + adenosylcob(III)inamide-GDP = adenosylcob(III)alamin + GMP + H(+) [RHEA:16049]
